Gut microbiome atlas model msp_0356: Amino sugar and nucleotide sugar metabolism
Organism: unclassified Clostridiales 5 (metagenomic species pangenome msp_0356)
18 reactions.
The model file names no subsystems; reactions are grouped by the subsystem or pathway that their identifiers have in BiGG, VMH, KEGG or MetaCyc, so a group may be only a fragment of its pathway.

- H2O + Chitobiose → 2 N-Acetyl-D-glucosamine in the cytosol. Hexosaminidase (EC 3.2.1.52), no gene assigned.
- CTP + Neu5Ac → PPi + CMP-N-acetylneuraminate in the cytosol. CTP:N-acylneuraminate cytidylyltransferase (EC 2.7.7.43), no gene assigned.
- D-Glucosamine1-phosphate ⇌ D-Glucosamine phosphate in the cytosol. D-Glucosamine 1-phosphate 1,6-phosphomutase (EC 5.4.2.10, 5.4.2.2), no gene assigned.
- H2O + D-Glucosamine phosphate ⇌ NH3 + D-fructose-6-phosphate in the cytosol. D-Glucosamine-6-phosphate ketol-isomerase(deaminating) (EC 3.5.99.6), no gene assigned.
- NADH + H+ + CDP-4-dehydro-6-deoxy-D-glucose → H2O + NAD + CDP-4-dehydro-3,6-dideoxy-D-glucose in the cytosol. CDP-4-dehydro-3,6-dideoxy-D-glucose:NAD+ 3-oxydoreductase (EC 1.17.1.1), no gene assigned.
- NADPH + H+ + CDP-4-dehydro-6-deoxy-D-glucose → H2O + NADP + CDP-4-dehydro-3,6-dideoxy-D-glucose in the cytosol. CDP-4-dehydro-3,6-dideoxy-D-glucose:NADP+ 3-oxydoreductase (EC 1.17.1.1), no gene assigned.
- CTP + NeuNGc → PPi + CMP-NeuNGc in the cytosol. CTP:N-acylneuraminate cytidylyltransferase (EC 2.7.7.43), no gene assigned.
- Acetyl-CoA + D-Glucosamine1-phosphate → CoA + H+ + N-Acetyl-D-glucosamine1-phosphate in the cytosol. Acetyl-CoA:D-glucosamine-1-phosphate N-acetyltransferase (EC 2.3.1.157, 2.3.1.4), no gene assigned.
- UTP + N-Acetyl-D-glucosamine1-phosphate ⇌ PPi + UDP-N-acetylglucosamine in the cytosol. UTP:N-acetyl-alpha-D-glucosamine-1-phosphate uridylyltransferase (EC 2.7.7.23), no gene assigned.
- UDP-N-acetylglucosamine ⇌ UDP-N-acetyl-D-galactosamine in the cytosol. UDP-N-acetyl-D-glucosamine 4-epimerase (EC 5.1.3.7), no gene assigned.
- UDP-N-acetylglucosamine ⇌ UDP-N-acetyl-D-mannosamine in the cytosol. UDP-N-acetyl-D-glucosamine 2-epimerase (EC 5.1.3.14), no gene assigned.
- H2O + UDP-N-acetyl-D-mannosamine → UDP + N-Acetyl-D-mannosamine in the cytosol. rxn01953 (EC 3.1.4.-, 5.1.3.14), no gene assigned.
- UDP-N-acetylglucosamine + Phosphoenolpyruvate ⇌ Phosphate + H+ + UDP-N-acetylglucosamine enolpyruvate in the cytosol. Phosphoenolpyruvate:UDP-N-acetyl-D-glucosamine (EC 2.5.1.7), no gene assigned.
- NADH + H+ + UDP-N-acetylglucosamine enolpyruvate → NAD + UDP-MurNAc in the cytosol. UDP-N-acetylmuramate:NADP+ oxidoreductase (EC 1.1.1.158), no gene assigned.
- NADPH + H+ + UDP-N-acetylglucosamine enolpyruvate → NADP + UDP-MurNAc in the cytosol. UDP-N-acetylmuramate:NADP+ oxidoreductase (EC 1.1.1.158), no gene assigned.
- H2O + MurNAc 6-phosphate → D-Lactate + N-Acetyl-D-glucosamine 6-phosphate in the cytosol. N-acetylmuramate 6-phosphate hydrolase (EC 4.2.1.126), no gene assigned.
- H2O + N-Acetyl-D-glucosamine 6-phosphate → Acetate + D-Glucosamine phosphate in the cytosol. N-Acetyl-D-glucosamine-6-phosphate amidohydrolase (EC 3.5.1.25), no gene assigned.
- N-Acetyl-D-glucosamine 6-phosphate ⇌ N-Acetylmannosamine 6-phosphate in the cytosol. N-Acetyl-D-glucosamine 6-phosphate 2-epimerase (EC 5.1.3.9), no gene assigned.